Butanoate metabolism - Aeromonas sanarellii
KEGG pathway asaa00650
Organism: Aeromonas sanarellii (Prokaryotes > Bacteria > other Gammaproteobacteria > Aeromonas)
The steps and any description are KEGG's general ones. This genome's genes are matched to them by orthology.
Class: Metabolism > Carbohydrate metabolism

## GABA (gamma-Aminobutyrate) shunt (module M00027, partly present)
1. L-Glutamate => 4-Aminobutanoate. L-Glutamate <=> 4-Aminobutanoate + CO2 (R00261, EC 4.1.1.15). Catalysed by glutamate decarboxylase: KXJ75_04420.
2. 4-Aminobutanoate <=> Succinate semialdehyde. Reaction R01648 or R10178. No gene is listed for this step.
3. Succinate semialdehyde => Succinate. Succinate semialdehyde + NAD+ + H2O <=> Succinate + NADH + H+ (R00713, EC 1.2.1.16). Catalysed by succinate-semialdehyde dehydrogenase / glutarate-semialdehyde dehydrogenase: KXJ75_17000. Alternatively: Succinate semialdehyde + NADP+ + H2O <=> Succinate + NADPH + H+ (R00714, EC 1.2.1.16, 1.2.1.79). Catalysed by succinate-semialdehyde dehydrogenase / glutarate-semialdehyde dehydrogenase: KXJ75_17000.

## Further reactions
- (S)-3-Hydroxy-3-methylglutaryl-CoA => Acetoacetate + Acetyl-CoA. (S)-3-Hydroxy-3-methylglutaryl-CoA <=> Acetyl-CoA + Acetoacetate (R01360, EC 4.1.3.4). Catalysed by hydroxymethylglutaryl-CoA lyase: KXJ75_10875.
- Acetoacetate <=> Acetoacetyl-CoA. Succinyl-CoA + Acetoacetate <=> Succinate + Acetoacetyl-CoA (R00410, EC 2.8.3.5). Catalysed by 3-oxoacid CoA-transferase subunit B: KXJ75_14530.
- Acetoacetate => Acetoacetyl-CoA. ATP + Acetoacetate + CoA <=> AMP + Diphosphate + Acetoacetyl-CoA (R01357, EC 6.2.1.16). Catalysed by acetoacetyl-CoA synthetase: KXJ75_23910.
- Succinate <=> Fumarate. Quinone + Succinate <=> Hydroquinone + Fumarate (R02164, EC 1.3.5.1). Catalysed by succinate dehydrogenase flavoprotein subunit: sdhA (KXJ75_10185); succinate dehydrogenase iron-sulfur subunit: KXJ75_10190; succinate dehydrogenase cytochrome b subunit: sdhC (KXJ75_10175); succinate dehydrogenase membrane anchor subunit: sdhD (KXJ75_10180); succinate dehydrogenase flavoprotein subunit: frdA (KXJ75_05940); succinate dehydrogenase iron-sulfur subunit: KXJ75_05935; succinate dehydrogenase subunit C: KXJ75_05930; succinate dehydrogenase subunit D: frdD (KXJ75_05925).
- Pyruvate => Acetyl-CoA. Acetyl-CoA + Formate <=> CoA + Pyruvate (R00212, EC 2.3.1.54). Catalysed by formate C-acetyltransferase: pflB (KXJ75_10225).
- Pyruvate => (S)-2-Acetolactate. (S)-2-Acetolactate + CO2 <=> 2 Pyruvate (R00226, EC 2.2.1.6). Catalysed by acetolactate synthase I/II/III large subunit: KXJ75_19540, ilvG (KXJ75_23535); acetolactate synthase I/III small subunit: ilvN (KXJ75_19535); acetolactate synthase II small subunit: ilvM (KXJ75_23530).
- (R)-Acetoin <=> (R,R)-Butane-2,3-diol. (R,R)-Butane-2,3-diol + NAD+ <=> (R)-Acetoin + NADH + H+ (R02946, EC 1.1.1.4). Catalysed by meso-butanediol dehydrogenase / (S,S)-butanediol dehydrogenase / diacetyl reductase: KXJ75_22385.
- Diacetyl => (R)-Acetoin. (R)-Acetoin + NAD+ <=> Diacetyl + NADH + H+ (R02855, EC 1.1.1.303). Catalysed by meso-butanediol dehydrogenase / (S,S)-butanediol dehydrogenase / diacetyl reductase: KXJ75_22385.
- Diacetyl => (S)-Acetoin. Diacetyl + NADH + H+ <=> (S)-Acetoin + NAD+ (R09078, EC 1.1.1.304). Catalysed by meso-butanediol dehydrogenase / (S,S)-butanediol dehydrogenase / diacetyl reductase: KXJ75_22385.
- (S)-Acetoin <=> (S,S)-Butane-2,3-diol. (S,S)-Butane-2,3-diol + NAD+ <=> (S)-Acetoin + NADH + H+ (R03707, EC 1.1.1.76). Catalysed by meso-butanediol dehydrogenase / (S,S)-butanediol dehydrogenase / diacetyl reductase: KXJ75_22385.
- Pyruvate => Acetyl-CoA. 2 Reduced ferredoxin + Acetyl-CoA + CO2 + 2 H+ <=> 2 Oxidized ferredoxin + Pyruvate + CoA (R01196, EC 1.2.7.1). Catalysed by pyruvate-ferredoxin/flavodoxin oxidoreductase: nifJ (KXJ75_07965).
- Butanal => Butanoyl-CoA. Butanal + CoA + NAD+ <=> Butanoyl-CoA + NADH + H+ (R01172, EC 1.2.1.10). Catalysed by acetaldehyde dehydrogenase / alcohol dehydrogenase: adhE (KXJ75_09270).
- Crotonoyl-CoA => Butanoyl-CoA. Butanoyl-CoA + NAD+ <=> Crotonoyl-CoA + NADH + H+ (R01171, EC 1.3.1.44). Catalysed by enoyl-[acyl-carrier protein] reductase / trans-2-enoyl-CoA reductase (NAD+): KXJ75_00230, KXJ75_09195.
- Crotonoyl-CoA <=> (S)-3-Hydroxybutanoyl-CoA. (S)-3-Hydroxybutanoyl-CoA <=> Crotonoyl-CoA + H2O (R03026, EC 4.2.1.17). Catalysed by 3-hydroxyacyl-CoA dehydrogenase / enoyl-CoA hydratase / 3-hydroxybutyryl-CoA epimerase: fadJ (KXJ75_11520); 3-hydroxyacyl-CoA dehydrogenase / enoyl-CoA hydratase / 3-hydroxybutyryl-CoA epimerase / enoyl-CoA isomerase: fadB (KXJ75_23915).
- (S)-3-Hydroxybutanoyl-CoA <=> Acetoacetyl-CoA. (S)-3-Hydroxybutanoyl-CoA + NAD+ <=> Acetoacetyl-CoA + NADH + H+ (R01975, EC 1.1.1.35). Catalysed by 3-hydroxyacyl-CoA dehydrogenase / enoyl-CoA hydratase / 3-hydroxybutyryl-CoA epimerase: fadJ; 3-hydroxyacyl-CoA dehydrogenase / enoyl-CoA hydratase / 3-hydroxybutyryl-CoA epimerase / enoyl-CoA isomerase: fadB.
- (S)-3-Hydroxybutanoyl-CoA <=> (R)-3-Hydroxybutanoyl-CoA (R03276, EC 5.1.2.3). Catalysed by 3-hydroxyacyl-CoA dehydrogenase / enoyl-CoA hydratase / 3-hydroxybutyryl-CoA epimerase: fadJ; 3-hydroxyacyl-CoA dehydrogenase / enoyl-CoA hydratase / 3-hydroxybutyryl-CoA epimerase / enoyl-CoA isomerase: fadB.
- (R)-3-Hydroxybutanoyl-CoA <=> Acetoacetyl-CoA. (R)-3-Hydroxybutanoyl-CoA + NADP+ <=> Acetoacetyl-CoA + NADPH + H+ (R01977, EC 1.1.1.36). Catalysed by acetoacetyl-CoA reductase: KXJ75_13250.
- meso-2,3-Butanediol <=> (R)-Acetoin. meso-2,3-Butanediol + NAD+ <=> (R)-Acetoin + NADH + H+ (R10505, EC 1.1.1.-). Catalysed by meso-butanediol dehydrogenase / (S,S)-butanediol dehydrogenase / diacetyl reductase: KXJ75_22385.
